Pyrimidine synthesis in Lactobacillus parabrevis ATCC 53295
Subsystem of AGORA2 Lactobacillus parabrevis ATCC 53295, a genome-scale metabolic model of Lactobacillus parabrevis ATCC 53295, version 2.01. It holds 17 reactions and 8 genes.
Reactions are grouped by the subsystem they have in other AGORA2 strains.

1. Carbamoyl-Phosphate Synthase (Glutamine-Hydrolysing), EC 6.3.5.5
   2 ATP + L-glutamine + Water + Bicarbonate => 2 ADP + Carbamoyl phosphate + L-glutamate + 2 proton + hydrogenphosphate  (cytoplasm)
   Genes: F810_RS0106005 and F810_RS0106010
   Rhea 18636; KEGG R00575; MetaNetX MNXR96485

2. CTP Synthase (Glutamine), EC 6.3.4.2
   ATP + L-glutamine + Water + UTP => ADP + CTP + L-glutamate + 2 proton + hydrogenphosphate  (cytoplasm)
   Genes: F810_RS0105215
   Rhea 26429; KEGG R00573; MetaNetX MNXR96945

3. Uridine Kinase (ATP:Uridine), EC 2.7.1.213, 2.7.1.48
   ATP + Uridine => ADP + proton + UMP  (cytoplasm)
   Genes: F810_RS0109995
   KEGG R00964; MetaNetX MNXR105162

4. cytidine kinase (dCTP:Cytidine), EC 2.7.1.48
   Cytidine + dCTP => CMP + dCDP + proton  (cytoplasm)
   Genes: F810_RS0109995
   MetaNetX MNXR73903

5. cytidine kinase (dUTP:Cytidine), EC 2.7.1.48
   Cytidine + dUTP => CMP + dUDP + proton  (cytoplasm)
   Genes: F810_RS0109995
   MetaNetX MNXR73904

6. cytidine kinase (dATP:Cytidine), EC 2.7.1.48
   Cytidine + dATP => CMP + dADP + proton  (cytoplasm)
   Genes: F810_RS0109995
   MetaNetX MNXR59265

7. cytidine kinase (dGTP:Cytidine), EC 2.7.1.48
   Cytidine + dGTP => CMP + dGDP + proton  (cytoplasm)
   Genes: F810_RS0109995
   MetaNetX MNXR73843

8. cytidine kinase (dTTP:Cytidine), EC 2.7.1.48
   Cytidine + dTTP => CMP + dTDP + proton  (cytoplasm)
   Genes: F810_RS0109995
   MetaNetX MNXR73844

9. uridine kinase (GTP:Uridine), EC 2.7.1.48
   GTP + Uridine => GDP + proton + UMP  (cytoplasm)
   Genes: F810_RS0109995
   KEGG R00968; MetaNetX MNXR105163

10. uridine kinase (ITP:Uridine), EC 2.7.1.48
   ITP(3-) + Uridine => proton + IDP(3-) + UMP  (cytoplasm)
   Genes: F810_RS0109995
   KEGG R00970; MetaNetX MNXR105164

11. uridine kinase (UTP:Uridine), EC 2.7.1.48
   Uridine + UTP => proton + UDP + UMP  (cytoplasm)
   Genes: F810_RS0109995
   MetaNetX MNXR73712

12. uridine kinase (dCTP:Uridine), EC 2.7.1.48
   dCTP + Uridine => dCDP + proton + UMP  (cytoplasm)
   Genes: F810_RS0109995
   MetaNetX MNXR73895

13. uridine kinase (dUTP:Uridine), EC 2.7.1.48
   dUTP + Uridine => dUDP + proton + UMP  (cytoplasm)
   Genes: F810_RS0109995
   MetaNetX MNXR73896

14. uridine kinase (dATP:Uridine), EC 2.7.1.48
   dATP + Uridine => dADP + proton + UMP  (cytoplasm)
   Genes: F810_RS0109995
   MetaNetX MNXR59266

15. uridine kinase (dGTP:Uridine), EC 2.7.1.48
   dGTP + Uridine => dGDP + proton + UMP  (cytoplasm)
   Genes: F810_RS0109995
   MetaNetX MNXR73814

16. uridine kinase (dTTP:Uridine), EC 2.7.1.48
   dTTP + Uridine => dTDP + proton + UMP  (cytoplasm)
   Genes: F810_RS0109995
   MetaNetX MNXR73845

17. yUMP synthetase, EC 4.2.1.70
   alpha-D-Ribose 5-phosphate + uracil <=> Water + Pseudouridine 5-phosphate  (cytoplasm)
   Genes: (F810_RS0110405 and F810_RS0102255) or (F810_RS0102705 and F810_RS0105995 and unknown genes
   MetaNetX MNXR70083

Genes: F810_RS0106005, F810_RS0106010, F810_RS0105215, F810_RS0109995, F810_RS0110405, F810_RS0102255, F810_RS0102705, F810_RS0105995